Thiamine biosynthesis in Modestobacter marinus BC501

Genome GCF_000306785.1 (Actinomycetota); 5 of 11 orthologous groups present.

- ThiD, Hydroxymethylpyrimidine/phosphomethylpyrimidine kinase (COG0351; EC 2.7.1.49;EC 2.7.4.7): MODMU_RS26320 (WP_014743479.1, 276 aa)
  4-amino-5-hydroxymethyl-2-methylpyrimidine + ATP = 4-amino-2-methyl-5-(phosphooxymethyl)pyrimidine + ADP + H(+); 4-amino-2-methyl-5-(phosphooxymethyl)pyrimidine + ATP = 4-amino-2-methyl-5-(diphosphooxymethyl)pyrimidine + ADP
- ThiE, Thiamine monophosphate synthase (COG0352; EC 2.5.1.3): MODMU_RS26315 (WP_014743478.1, 220 aa)
  (1) 2-[(2R,5Z)-2-carboxy-4-methylthiazol-5(2H)-ylidene]ethyl phosphate + 4-amino-2-methyl-5-(diphosphooxymethyl)pyrimidine + 2 H(+) = thiamine phosphate + CO2 + diphosphate. (2) 2-(2-carboxy-4-methylthiazol-5-yl)ethyl phosphate + 4-amino-2-methyl-5-(diphosphooxymethyl)pyrimidine + 2 H(+) = thiamine phosphate + CO2 + diphosphate. (3) 4-methyl-5-(2-phosphooxyethyl)-thiazole + 4-amino-2-methyl-5-(diphosphooxymethyl)pyrimidine + H(+) = thiamine phosphate + diphosphate
- ThiH, 2-iminoacetate synthase ThiH (COG1060; EC 4.1.99.19): MODMU_RS07080 (WP_231851779.1, 862 aa)
  L-tyrosine + S-adenosyl-L-methionine + NADPH = 2-iminoacetate + 4-methylphenol + 5'-deoxyadenosine + L-methionine + NADP(+)
- ThiL, Thiamine monophosphate kinase (COG0611; EC 2.7.4.16): MODMU_RS20995 (WP_051144050.1, 344 aa)
  thiamine phosphate + ATP = thiamine diphosphate + ADP
- ThiM, Hydroxyethylthiazole kinase (COG2145; EC 2.7.1.50): MODMU_RS26310 (WP_014743477.1, 262 aa)
  5-(2-hydroxyethyl)-4-methylthiazole + ATP = 4-methyl-5-(2-phosphooxyethyl)-thiazole + ADP + H(+)
Not found in this genome: ThiC (COG0422), ThiS (COG2104), ThiI (COG0301), ThiG (COG2022), ThiN (COG1564), ThiR (COG1992)
